# Biosynthesis of various plant secondary metabolites - Chenopodium quinoa (quinoa)
KEGG pathway cqi00999
Organism: Chenopodium quinoa (quinoa) (Eukaryotes > Plants > Eudicots > Goosefoot family)
Genes are placed on KEGG's reference pathway by orthology. The organism may not use every step.
Only part of this genome's gene assignments is listed here.
Class: Metabolism > Biosynthesis of other secondary metabolites

[Reactions]
  (S)-2,3-Epoxysqualene <=> beta-Amyrin (R06469, EC 5.4.99.39). Catalysed by beta-amyrin synthase: 110687933, 110726782, 110726784.
  (+)-Pinoresinol => Lariciresinol. Lariciresinol + NADP+ <=> (+)-Pinoresinol + NADPH + H+ (R10225, EC 1.23.1.1). Catalysed by pinoresinol/lariciresinol reductase: 110692822.
  Lariciresinol => Secoisolariciresinol. Secoisolariciresinol + NADP+ <=> Lariciresinol + NADPH + H+ (R10226, EC 1.23.1.2). Catalysed by pinoresinol/lariciresinol reductase: 110692822.
  (-)-Pinoresinol => (-)-Lariciresinol. (-)-Lariciresinol + NADP+ <=> (-)-Pinoresinol + NADPH + H+ (R10227, EC 1.23.1.3). Catalysed by pinoresinol/lariciresinol reductase: 110692822.
  (-)-Lariciresinol => (+)-Secoisolariciresinol. (+)-Secoisolariciresinol + NADP+ <=> (-)-Lariciresinol + NADPH + H+ (R10228, EC 1.23.1.4). Catalysed by pinoresinol/lariciresinol reductase: 110692822.
  cis-beta-D-Glucosyl-2-hydroxycinnamate => cis-2-Hydroxycinnamate. cis-beta-D-Glucosyl-2-hydroxycinnamate + H2O <=> cis-2-Hydroxycinnamate + D-Glucose (R04998, EC 3.2.1.21). Catalysed by beta-glucosidase: 110695968, 110695971, 110712919, 110716821, 110736157; beta-glucosidase: 110682447, 110682448, 110683189, 110683418, 110683530, 110685747, 110685748, 110688204, 110688304, 110688825, 110724576, 110737394; beta-glucosidase: 110684308, 110687336, 110693304, 110719843, 110720110.
  Scopoletin => Scopolin. UDP-glucose + Scopoletin <=> UDP + Scopolin (R03594, EC 2.4.1.128). Catalysed by scopoletin glucosyltransferase: 110718740, 110718757.
